MapMan bin: Protein biosynthesis > aminoacyl-tRNA synthetase activities > isoleucine-tRNA ligase
Species: Quercus lobata
Database: MapMan bin assignment (PLAZA 5.0)
Identifier: 17.2.11
Parent bin: Protein biosynthesis > aminoacyl-tRNA synthetase activities

Genes assigned to this bin (2):
- QL06p008943
- LOC115963155 (tRNA synthetase class I (I, L, M and V) family protein)
